A KEGG organism pathway
Organism: Mycolicibacterium diernhoferi (Prokaryotes > Bacteria > Actinomycetota > Mycolicibacterium)
The steps and any description are KEGG's general ones. This genome's genes are matched to them by orthology.

## Reaction sequence 1 (genes listed for only part of it)
Step 1: Sulfur-carrier protein => Adenylyl-[sulfur-carrier protein]. Reaction R07459. No gene is listed for this step.
Step 2: Adenylyl-[sulfur-carrier protein] => Thiocarboxy-[sulfur-carrier protein]. Reaction R07461. No gene is listed for this step.
Step 3: New starting compound: Glycine => Iminoglycine. Glycine + Oxygen <=> Iminoglycine + Hydrogen peroxide (R07463, EC 1.4.3.19). Catalysed by glycine oxidase: thiO (K0O62_03725).
Step 4: 1-Deoxy-D-xylulose 5-phosphate + Iminoglycine + Thiocarboxy-[sulfur-carrier protein] => 2-[(2R,5Z)-2-Carboxy-4-methylthiazol-5(2H)-ylidene]ethyl phosphate. 1-Deoxy-D-xylulose 5-phosphate + Iminoglycine + Thiocarboxy-[sulfur-carrier protein] <=> 2-[(2R,5Z)-2-Carboxy-4-methylthiazol-5(2H)-ylidene]ethyl phosphate + Sulfur-carrier protein + 2 H2O (R10247, EC 2.8.1.10). Catalysed by thiazole synthase: K0O62_03735.
Step 5: 2-[(2R,5Z)-2-Carboxy-4-methylthiazol-5(2H)-ylidene]ethyl phosphate => 2-(2-Carboxy-4-methylthiazol-5-yl)ethyl phosphate. Reaction R09977. No gene is listed for this step.
Step 6: New starting compound: Aminoimidazole ribotide => 4-Amino-2-methyl-5-(phosphooxymethyl)pyrimidine. Aminoimidazole ribotide + S-Adenosyl-L-methionine <=> 4-Amino-2-methyl-5-(phosphooxymethyl)pyrimidine + 5'-Deoxyadenosine + L-Methionine + Formate + CO (R03472, EC 4.1.99.17). Catalysed by phosphomethylpyrimidine synthase: thiC (K0O62_03825).
Step 7: 4-Amino-2-methyl-5-(phosphooxymethyl)pyrimidine => 4-Amino-5-hydroxymethyl-2-methylpyrimidine diphosphate. ATP + 4-Amino-2-methyl-5-(phosphooxymethyl)pyrimidine <=> ADP + 4-Amino-5-hydroxymethyl-2-methylpyrimidine diphosphate (R04509, EC 2.7.4.7). Catalysed by hydroxymethylpyrimidine/phosphomethylpyrimidine kinase: thiD (K0O62_03820).
Step 8: 4-Amino-5-hydroxymethyl-2-methylpyrimidine diphosphate + 2-(2-Carboxy-4-methylthiazol-5-yl)ethyl phosphate => Thiamin monophosphate. 4-Amino-5-hydroxymethyl-2-methylpyrimidine diphosphate + 2-(2-Carboxy-4-methylthiazol-5-yl)ethyl phosphate <=> Thiamin monophosphate + Diphosphate + CO2 (R10712, EC 2.5.1.3). Catalysed by thiamine-phosphate pyrophosphorylase: thiE (K0O62_03720).
Step 9: Thiamin monophosphate => Thiamin diphosphate. ATP + Thiamin monophosphate <=> ADP + Thiamin diphosphate (R00617, EC 2.7.4.16). Catalysed by thiamine-monophosphate kinase: K0O62_10775.

## Reaction sequence 2 (genes listed for only part of it)
Step 1: 5-(2-Hydroxyethyl)-4-methylthiazole => 4-Methyl-5-(2-phosphooxyethyl)thiazole. Reaction R04448. No gene is listed for this step.
Step 2: New starting compound: 4-Amino-5-hydroxymethyl-2-methylpyrimidine => 4-Amino-2-methyl-5-(phosphooxymethyl)pyrimidine. ATP + 4-Amino-5-hydroxymethyl-2-methylpyrimidine <=> ADP + 4-Amino-2-methyl-5-(phosphooxymethyl)pyrimidine (R03471, EC 2.7.1.49). Catalysed by hydroxymethylpyrimidine/phosphomethylpyrimidine kinase: thiD.
Step 3: 4-Amino-2-methyl-5-(phosphooxymethyl)pyrimidine => 4-Amino-5-hydroxymethyl-2-methylpyrimidine diphosphate. Reaction R04509 (thiD), as in step 7 of reaction sequence 1.
Step 4: 4-Amino-5-hydroxymethyl-2-methylpyrimidine diphosphate + 4-Methyl-5-(2-phosphooxyethyl)thiazole => Thiamin monophosphate. 4-Amino-5-hydroxymethyl-2-methylpyrimidine diphosphate + 4-Methyl-5-(2-phosphooxyethyl)thiazole <=> Diphosphate + Thiamin monophosphate (R03223, EC 2.5.1.3). Catalysed by thiamine-phosphate pyrophosphorylase: thiE.

## Further reactions
  Thiamin monophosphate => Thiamine. Thiamin monophosphate + H2O <=> Thiamine + Orthophosphate (R02135, EC 3.1.3.100). Catalysed by ribosome biogenesis GTPase / thiamine phosphate phosphatase: rsgA (K0O62_08105).
  Thiamin diphosphate => Thiamin monophosphate. Thiamin diphosphate + H2O <=> Thiamin monophosphate + Orthophosphate (R00615, EC 3.6.1.-). Catalysed by ribosome biogenesis GTPase / thiamine phosphate phosphatase: rsgA.
  Thiamin diphosphate => Thiamin triphosphate. Thiamin diphosphate + ADP <=> Thiamin triphosphate + AMP (R11319, EC 2.7.4.3). Catalysed by adenylate kinase: K0O62_06195.
  Thiamine => 4-Amino-5-hydroxymethyl-2-methylpyrimidine + 5-(2-Hydroxyethyl)-4-methylthiazole. Thiamine + H2O <=> 4-Amino-5-hydroxymethyl-2-methylpyrimidine + 5-(2-Hydroxyethyl)-4-methylthiazole + H+ (R02133, EC 3.5.99.2). Catalysed by thiaminase (transcriptional activator TenA): K0O62_02365.
  N-Formyl-4-amino-5-aminomethyl-2-methylpyrimidine => 4-Amino-5-aminomethyl-2-methylpyrimidine. N-Formyl-4-amino-5-aminomethyl-2-methylpyrimidine + H2O <=> 4-Amino-5-aminomethyl-2-methylpyrimidine + Formate (R11313, EC 3.5.1.-). Catalysed by formylaminopyrimidine deformylase / aminopyrimidine aminohydrolase: K0O62_02360.
  4-Amino-5-aminomethyl-2-methylpyrimidine => 4-Amino-5-hydroxymethyl-2-methylpyrimidine. 4-Amino-5-aminomethyl-2-methylpyrimidine + H2O <=> 4-Amino-5-hydroxymethyl-2-methylpyrimidine + Ammonia (R09993, EC 3.5.99.2, 3.5.99.-). Catalysed by thiaminase (transcriptional activator TenA): K0O62_02365; formylaminopyrimidine deformylase / aminopyrimidine aminohydrolase: K0O62_02360.
  D-Glyceraldehyde 3-phosphate + Pyruvate => 1-Deoxy-D-xylulose 5-phosphate. Pyruvate + D-Glyceraldehyde 3-phosphate <=> 1-Deoxy-D-xylulose 5-phosphate + CO2 (R05636, EC 2.2.1.7). Catalysed by 1-deoxy-D-xylulose-5-phosphate synthase: dxs (K0O62_12490).
  [Enzyme]-cysteine + L-Cysteine => [Enzyme]-S-sulfanylcysteine. [Enzyme]-cysteine + L-Cysteine <=> [Enzyme]-S-sulfanylcysteine + L-Alanine (R07460, EC 2.8.1.7). Catalysed by cysteine desulfurase: K0O62_10520.

This pathway is Thiamine metabolism - Mycolicibacterium diernhoferi.
KEGG pathway mdf00730
Class: Metabolism > Metabolism of cofactors and vitamins
